A KEGG organism pathway
Organism: Thermocrinis albus (Prokaryotes > Bacteria > Aquificota > Thermocrinis)
Derived from the reference map by orthology, which does not show that the pathway is active here.

[Reaction sequence 1]
Step 1: Glycine + Lipoylprotein <=> [Protein]-S8-aminomethyldihydrolipoyllysine + CO2 (R03425, EC 1.4.4.2). Catalysed by glycine cleavage system P protein (glycine dehydrogenase) subunit 1: Thal_0941; glycine cleavage system P protein (glycine dehydrogenase) subunit 2: Thal_1222.
Step 2: [Protein]-S8-aminomethyldihydrolipoyllysine + Tetrahydrofolate <=> Dihydrolipoylprotein + 5,10-Methylenetetrahydrofolate + Ammonia (R04125, EC 2.1.2.10). Catalysed by glycine cleavage system T protein (aminomethyltransferase): Thal_0181.
Step 3: Dihydrolipoylprotein <=> Lipoylprotein. Dihydrolipoylprotein + NAD+ <=> Lipoylprotein + NADH + H+ (R03815, EC 1.8.1.4). Catalysed by dihydrolipoyl dehydrogenase: Thal_1190.
Step 4: From the substrate of step 2: Glycine + Tetrahydrofolate => Ammonia + 5,10-Methylenetetrahydrofolate. Glycine + Tetrahydrofolate + NAD+ <=> 5,10-Methylenetetrahydrofolate + Ammonia + CO2 + NADH + H+ (R01221, EC 1.4.1.27). Catalysed by glycine cleavage system P protein (glycine dehydrogenase) subunit 1: Thal_0941; glycine cleavage system P protein (glycine dehydrogenase) subunit 2: Thal_1222; dihydrolipoyl dehydrogenase: Thal_1190; glycine cleavage system T protein (aminomethyltransferase): Thal_0181; glycine cleavage system H protein: Thal_0676, Thal_0942, Thal_0965, Thal_1339, Thal_1342.

[Reaction sequence 2 (genes listed for only part of it)]
Step 1: Octanoyl-[acp] => [Lipoyl-carrier protein E2]-N6-octanoyl-L-lysine. Reaction R12427. No gene is listed for this step.
Step 2: [Lipoyl-carrier protein E2]-N6-octanoyl-L-lysine => Enzyme N6-(dihydrolipoyl)lysine. [Lipoyl-carrier protein E2]-N6-octanoyl-L-lysine + [Fe-S] cluster scaffold protein carrying a [4Fe-4S]2+ cluster + 2 S-Adenosyl-L-methionine + 2 Reduced [2Fe-2S] ferredoxin + 8 H+ <=> Enzyme N6-(dihydrolipoyl)lysine + [Fe-S] cluster scaffold protein + 2 Hydrogen sulfide + 4 Fe2+ + 2 L-Methionine + 2 5'-Deoxyadenosine + 2 Oxidized [2Fe-2S] ferredoxin (R12423, EC 2.8.1.8). Catalysed by lipoyl synthase: Thal_1071.
Step 3: From the substrate of step 1: Octanoyl-[acp] => [Glycine cleavage system H]-N6-octanoyl-L-lysine. Octanoyl-[acp] + Glycine cleavage system H <=> [Glycine cleavage system H]-N6-octanoyl-L-lysine + Acyl-carrier protein (R12428, EC 2.3.1.181). Catalysed by lipoyl(octanoyl) transferase: Thal_0927.
Step 4: [Glycine cleavage system H]-N6-octanoyl-L-lysine => Dihydrolipoylprotein. [Glycine cleavage system H]-N6-octanoyl-L-lysine + [Fe-S] cluster scaffold protein carrying a [4Fe-4S]2+ cluster + 2 S-Adenosyl-L-methionine + 2 Reduced [2Fe-2S] ferredoxin + 8 H+ <=> Dihydrolipoylprotein + [Fe-S] cluster scaffold protein + 2 Hydrogen sulfide + 4 Fe2+ + 2 L-Methionine + 2 5'-Deoxyadenosine + 2 Oxidized [2Fe-2S] ferredoxin (R12424, EC 2.8.1.8). Catalysed by lipoyl synthase: Thal_1071.

[Further reactions]
  Enzyme N6-(dihydrolipoyl)lysine <=> Enzyme N6-(lipoyl)lysine. Enzyme N6-(dihydrolipoyl)lysine + NAD+ <=> Enzyme N6-(lipoyl)lysine + NADH + H+ (R07618, EC 1.8.1.4). Catalysed by dihydrolipoyl dehydrogenase: Thal_1190.
  [Glycine cleavage system H]-N6-octanoyl-L-lysine <=> Dihydrolipoylprotein (R12691). Catalysed by lipoyl synthase: Thal_1338; lipoyl synthase: Thal_0318.
  (R)-Lipoate => Lipoyl-AMP. ATP + (R)-Lipoate <=> Diphosphate + Lipoyl-AMP (R07770, EC 6.3.1.20). Catalysed by lipoate---protein ligase: Thal_0229.
  Octanoic acid => [Lipoyl-carrier protein E2]-N6-octanoyl-L-lysine. ATP + Octanoic acid + Lipoyl-carrier protein E2 <=> [Lipoyl-carrier protein E2]-N6-octanoyl-L-lysine + AMP + Diphosphate (R12429, EC 6.3.1.20). Catalysed by lipoate---protein ligase: Thal_0229.
  (R)-Lipoate => Lipoylprotein. ATP + (R)-Lipoate + Glycine cleavage system H <=> Lipoylprotein + AMP + Diphosphate (R12433, EC 6.3.1.20). Catalysed by lipoate---protein ligase: Thal_0229.
  Dihydrolipoate => Dihydrolipoyl-AMP. ATP + Dihydrolipoate <=> Dihydrolipoyl-AMP + Diphosphate (R12434). Catalysed by lipoate---protein ligase: Thal_0229.
  (R)-Lipoate => Enzyme N6-(lipoyl)lysine. ATP + (R)-Lipoate + Lipoyl-carrier protein E2 <=> Enzyme N6-(lipoyl)lysine + AMP + Diphosphate (R12449, EC 6.3.1.20). Catalysed by lipoate---protein ligase: Thal_0229.

Name of this pathway: Lipoic acid metabolism - Thermocrinis albus
KEGG pathway tal00785
Class: Metabolism > Metabolism of cofactors and vitamins

[Modules complete in this genome]
  Glycine cleavage system (M00621)
  Pyruvate oxidation, pyruvate => acetyl-CoA (M00307)
